(R)-pantothenate biosynthesis in Roseicella frigidaeris

Class: Cofactor biosynthesis. Proteins placed by automatic annotation (unreviewed entries).

Sub-pathway: (R)-pantoate from 3-methyl-2-oxobutanoate
Step 2 of 2: 2-dehydropantoate 2-reductase (EC 1.1.1.169). Genes: DOO78_18495 (A0A327M5Y1), DOO78_12765 (A0A327M723), DOO78_15280 (A0A327M7L1), DOO78_10230 (A0A327M865), DOO78_02220 (A0A327ME70), DOO78_12760 (A0A327MEC0), DOO78_13080 (A0A327MEK8), DOO78_02615 (A0A327MLM1)
  (R)-pantoate + NADP(+) = 2-dehydropantoate + NADPH + H(+) [RHEA:16233]

Sub-pathway: (R)-pantothenate from (R)-pantoate and beta-alanine
Step 1 of 1: pantoate--beta-alanine ligase (AMP-forming) (EC 6.3.2.1). Genes: panC (DOO78_13185, A0A327M835)
  (R)-pantoate + beta-alanine + ATP = (R)-pantothenate + AMP + diphosphate + H(+) [RHEA:10912]
